# Protein biosynthesis > ribosome biogenesis > large ribosomal subunit (LSU) > LSU processome > pre-60S ribosomal subunit nuclear assembly > assembly factor (RID3)

Organism: Gossypium hirsutum
Source: MapMan bin assignment (PLAZA 5.0)

Genes assigned to this bin (6):
Gohir.A13G151000, Gohir.D13G155100, Gohir.A03G053700, Gohir.D03G113300, Gohir.A06G019300, Gohir.D06G017700

Identifier: 17.1.2.2.1.13
Parent bin: Protein biosynthesis > ribosome biogenesis > large ribosomal subunit (LSU) > LSU processome > pre-60S ribosomal subunit nuclear assembly
